# Mismatch repair - Fulvitalea axinellae
KEGG pathway fax03430
Organism: Fulvitalea axinellae (Prokaryotes > Bacteria > Bacteroidota > Fulvitalea)
Derived from the reference map by orthology, which does not show that the pathway is active here.
Class: Genetic Information Processing > Replication and repair

Genes
  sbcB (FUAX_46840): exodeoxyribonuclease I [K01141; EC 3.1.11.1]
  ligA (FUAX_25190): DNA ligase [K01972; EC 6.5.1.2]
  dnaE (FUAX_03920): DNA-directed DNA polymerase [K02337; EC 2.7.7.7]
  dnaN (FUAX_13590): DNA polymerase III subunit beta [K02338; EC 2.7.7.7]
  holA (FUAX_22480): DNA polymerase III subunit delta [K02340; EC 2.7.7.7]
  FUAX_34400: DNA polymerase III subunit delta [K02341; EC 2.7.7.7]
  FUAX_22280: DNA polymerase III subunit epsilon [K02342; EC 2.7.7.7]
  FUAX_26190: exonuclease [K02342; EC 2.7.7.7]
  FUAX_41410: hypothetical protein [K02342; EC 2.7.7.7]
  FUAX_28790: DNA polymerase III subunit gamma/tau [K02343; EC 2.7.7.7]
  mutS (FUAX_37520): DNA mismatch repair protein MutS [K03555]
  mutL (FUAX_31990): DNA mismatch repair protein MutL [K03572]
  FUAX_15730: exodeoxyribonuclease 7 large subunit [K03601; EC 3.1.11.6]
  FUAX_15720: hypothetical protein [K03602; EC 3.1.11.6]
  FUAX_10360: DNA helicase [K03657; EC 5.6.2.4]
  uvrD (FUAX_12340): DNA helicase [K03657; EC 5.6.2.4]
  FUAX_55960: DNA methyltransferase [K06223; EC 2.1.1.72]
  mutS2 (FUAX_12440): DNA mismatch repair protein MutS2 [K07456]
